# Other glycan degradation - Bicyclus anynana (squinting bush brown)
KEGG pathway bany00511
Organism: Bicyclus anynana (squinting bush brown) (Eukaryotes > Animals > Insects > Lepidoptera)
Projected from a reference pathway through KEGG orthologs, so not all of it need apply to this organism.
Class: Metabolism > Glycan biosynthesis and metabolism

[Genes]
* 112047080: beta-hexosaminidase subunit beta [K12373; EC 3.2.1.52]
* Hexo1 (112049569): chitooligosaccharidolytic beta-N-acetylglucosaminidase [K12373; EC 3.2.1.52]
* Hexo2 (112051731): chitooligosaccharidolytic beta-N-acetylglucosaminidase isoform X1 [K12373; EC 3.2.1.52]
* 112043788: hexosaminidase
* isoform: X1 [K14459; EC 3.2.1.52]
* 112054910: hexosaminidase D-like [K14459; EC 3.2.1.52]
* FDL (112052876): probable beta-hexosaminidase fdl [K20730; EC 3.2.1.52]
* alpha-Man-IIb (112045511): alpha-mannosidase 2 isoform X2 [K01191; EC 3.2.1.24]
* 112050376: lysosomal alpha-mannosidase [K12311; EC 3.2.1.24]
* beta-Man (112043491): beta-mannosidase [K01192; EC 3.2.1.25]
* ENGase (112051438): uncharacterized protein LOC112051438 isoform X1 [K01227; EC 3.2.1.96]
* Fuca (112052273): tissue alpha-L-fucosidase [K01206; EC 3.2.1.51]
* 112055277: N(4)-(Beta-N-acetylglucosaminyl)-L-asparaginase [K01444; EC 3.5.1.26]
* 112049282: lysosomal acid glucosylceramidase isoform X1 [K01201; EC 3.2.1.45]
* 112049928: lysosomal acid glucosylceramidase-like [K01201; EC 3.2.1.45]
* 112049945: lysosomal acid glucosylceramidase [K01201; EC 3.2.1.45]
* 112044837: non-lysosomal glucosylceramidase isoform X1 [K17108; EC 3.2.1.45]
